A KEGG organism pathway
Organism: Loxodonta africana (African savanna elephant) (Eukaryotes > Animals > Mammals > Proboscidea)
The steps and any description are KEGG's general ones. This genome's genes are matched to them by orthology.

Interactions and regulation (reference wiring, genes placed by orthology):
* FABP2 binds Fatty acid.
* FABP1 binds Fatty acid.

Genes:
* ACAT1 (100660698): acetyl-CoA acetyltransferase, mitochondrial [K00626; EC 2.3.1.9]
* ACAT2 (100663457): acetyl-CoA acetyltransferase, cytosolic [K00626; EC 2.3.1.9]
* PLA2G3 (100656623): group 3 secretory phospholipase A2 [K01047; EC 3.1.1.4]
* PLA2G12A (100660480): group XIIA secretory phospholipase A2 [K01047; EC 3.1.1.4]
* PLA2G12B (100662745): group XIIB secretory phospholipase A2-like protein [K01047; EC 3.1.1.4]
* PLA2G2C (100670906): putative inactive group IIC secretory phospholipase A2 [K01047; EC 3.1.1.4]
* PLA2G2F (100671190): group IIF secretory phospholipase A2 [K01047; EC 3.1.1.4]
* PLA2G2D (100671475): group IID secretory phospholipase A2 isoform X1 [K01047; EC 3.1.1.4]
* PLA2G5 (100671761): calcium-dependent phospholipase A2 [K01047; EC 3.1.1.4]
* 100672052: phospholipase A2, membrane associated-like [K01047; EC 3.1.1.4]
* 100672344: phospholipase A2, membrane associated-like [K01047; EC 3.1.1.4]
* PLA2G2E (100672917): group IIE secretory phospholipase A2 [K01047; EC 3.1.1.4]
* PLA2G1B (100675231): phospholipase A2 [K01047; EC 3.1.1.4]
* PLA2G2A (104846176): phospholipase A2, membrane associated-like [K01047; EC 3.1.1.4]
* PLA2G10 (111752704): group 10 secretory phospholipase A2 [K01047; EC 3.1.1.4]
* PLPP2 (100666604): phospholipid phosphatase 2 [K01080; EC 3.1.3.4, 3.1.3.113, 3.1.3.114, 3.1.3.115]
* PLPP1 (100668340): phospholipid phosphatase 1 [K01080; EC 3.1.3.4, 3.1.3.113, 3.1.3.114, 3.1.3.115]
* PLPP3 (100671563): phospholipid phosphatase 3 [K01080; EC 3.1.3.4, 3.1.3.113, 3.1.3.114, 3.1.3.115]
* ABCA1 (100666529): ATP-binding cassette sub-family A member 1 isoform X2 [K05641]
* ABCG5 (100671586): LOW QUALITY PROTEIN: ATP-binding cassette sub-family G member 5 [K05683]
* ABCG8 (100671872): LOW QUALITY PROTEIN: ATP-binding cassette sub-family G member 8 [K05684]
* CD36 (100666060): platelet glycoprotein 4 [K06259]
* SLC27A4 (100654297): long-chain fatty acid transport protein 4 isoform X2 [K08745; EC 6.2.1.-]
* SLC27A1 (100675017): long-chain fatty acid transport protein 1 [K08745; EC 6.2.1.-]
* FABP1 (100653694): fatty acid-binding protein 1, liver [K08750]
* FABP2 (100667307): fatty acid-binding protein 2, intestinal [K08751]
* APOA1 (100675409): apolipoprotein A-I [K08757]
* APOA4 (100674843): apolipoprotein A-IV [K08760]
* DGAT2 (100657191): diacylglycerol O-acyltransferase 2 [K11160; EC 2.3.1.20, 2.3.1.75]
* CEL (100666155): bile salt-activated lipase [K12298; EC 3.1.1.3, 3.1.1.13]
* AGPAT2 (100658640): 1-acyl-sn-glycerol-3-phosphate acyltransferase beta [K13509; EC 2.3.1.51]
* AGPAT1 (100665752): 1-acyl-sn-glycerol-3-phosphate acyltransferase alpha [K13509; EC 2.3.1.51]
* SCARB1 (100660517): scavenger receptor class B member 1 [K13885]
* PNLIP (100669184): pancreatic triacylglycerol lipase [K14073; EC 3.1.1.3]
* PNLIPRP1 (100676696): pancreatic lipase-related protein 1 [K14074; EC 3.1.1.3]
* PNLIPRP2 (100668910): pancreatic lipase-related protein 2 [K14075; EC 3.1.1.3]
* LIPF (100658564): gastric triacylglycerol lipase [K14452; EC 3.1.1.3]
* GOT2 (100662129): aspartate aminotransferase, mitochondrial isoform X1 [K14455; EC 2.6.1.1]
* MOGAT2 (100657481): 2-acylglycerol O-acyltransferase 2 [K14457; EC 2.3.1.22]
* CLPS (100674280): colipase [K14460]
* MTTP (100659913): microsomal triglyceride transfer protein large subunit [K14463]

This pathway is Fat digestion and absorption - Loxodonta africana (African savanna elephant).
KEGG pathway lav04975
Class: Organismal Systems > Digestive system

Fat is an important energy source from food. More than 95% of dietary fat is long-chain triacylglycerols (TAG), the remaining being phospholipids (4.5%) and sterols. In the small intestine lumen, dietary TAG is hydrolyzed to fatty acids (FA) and monoacylglycerols (MAG) by pancreatic lipase. These products are then emulsified with the help of phospholipids (PL) and bile acids (BA) present in bile to form micelles. Free FAs and MAGs are taken up by the enterocyte where they are rapidly resynthesized in endoplasmic reticulum (ER) to form TAG. PLs from the diet as well as bile - mainly LPA - too are absorbed by the enterocyte and are acylated to form phosphatidic acid (PA), which is also converted into TAG. Absorbed cholesterol (CL) is acylated to cholesterol esters (CE). Within the ER, TAG joins CE and apolipoprotein B (ApoB) to form chylomicrons that enter circulation through the lymph.
